(R)-pantothenate biosynthesis in Salibaculum griseiflavum

Class: Cofactor biosynthesis. Proteins placed by automatic annotation (unreviewed entries).

Sub-pathway: (R)-pantoate from 3-methyl-2-oxobutanoate
Step 1 of 2: 3-methyl-2-oxobutanoate hydroxymethyltransferase (EC 2.1.2.11). Genes: panB (DFK10_05510, A0A2V1P594)
  (6R)-5,10-methylene-5,6,7,8-tetrahydrofolate + 3-methyl-2-oxobutanoate + H2O = 2-dehydropantoate + (6S)-5,6,7,8-tetrahydrofolate [RHEA:11824]

Sub-pathway: (R)-pantothenate from (R)-pantoate and beta-alanine
Step 1 of 1: pantoate--beta-alanine ligase (AMP-forming) (EC 6.3.2.1). Genes: panC (DFK10_05515, A0A2V1P7B3)
  (R)-pantoate + beta-alanine + ATP = (R)-pantothenate + AMP + diphosphate + H(+) [RHEA:10912]
